CTP biosynthesis via de novo pathway in Phytohabitans flavus

Class: Pyrimidine metabolism. Proteins placed by automatic annotation (unreviewed entries).

Sub-pathway: CTP from UDP
Step 2 of 2: CTP synthase (glutamine hydrolyzing) (EC 6.3.4.2). Genes: Pflav_076540 (A0A6F8Y539)
  UTP + L-glutamine + ATP + H2O = CTP + L-glutamate + ADP + phosphate + 2 H(+) [RHEA:26426]
Step 2 of 2: CTP synthase (glutamine hydrolyzing) (EC 6.3.4.2). Genes: pyrG (Pflav_008420, A0A6F8XKU3)
  UTP + L-glutamine + ATP + H2O = CTP + L-glutamate + ADP + phosphate + 2 H(+) [RHEA:26426]
  L-glutamine + H2O = L-glutamate + NH4(+) [RHEA:15889]
  UTP + NH4(+) + ATP = CTP + ADP + phosphate + 2 H(+) [RHEA:16597]
